CMP-3-deoxy-D-manno-octulosonate biosynthesis in Moraxella bovoculi 237

Class: Nucleotide-sugar biosynthesis. Proteins placed by automatic annotation (unreviewed entries).

Sub-pathway: CMP-3-deoxy-D-manno-octulosonate from 3-deoxy-D-manno-octulosonate and CTP
Step 1 of 1: 3-deoxy-manno-octulosonate cytidylyltransferase (EC 2.7.7.38). Genes: kdsB (MBO_07853, A0A066UG44)
  3-deoxy-alpha-D-manno-oct-2-ulosonate + CTP = CMP-3-deoxy-beta-D-manno-octulosonate + diphosphate [RHEA:23448]
